Organism: Digitaria exilis
Source: MapMan bin assignment (PLAZA 5.0)

Genes assigned to this bin (2):
- Dexi9A01G0006070
- Dexi9B01G0005800

MapMan bin: Vesicle trafficking > post-Golgi trafficking > vesicle tethering > TRAPP-III-complex-specific components > component TRAPPC8/TRS85
Identifier: 22.3.4.7.1
Parent bin: Vesicle trafficking > post-Golgi trafficking > vesicle tethering > TRAPP-III-complex-specific components
